Glycolate biosynthesis in Halomonas caseinilytica

Class: Organic acid metabolism. Proteins placed by automatic annotation (unreviewed entries).

Sub-pathway: glycolate from 2-phosphoglycolate
Step 1 of 1: phosphoglycolate phosphatase (EC 3.1.3.18). Genes: SAMN05192556_103225 (A0A1M6T5M4)
  2-phosphoglycolate + H2O = glycolate + phosphate [RHEA:14369]
